Burkholderia mallei Turkey9
===========================

Carbohydrate-active enzymes of this genome, by CAZy family (locus or protein name [GenBank protein]).
Taxonomy ID: 13373
Lineage: cellular organisms; Bacteria; Pseudomonadati; Pseudomonadota; Betaproteobacteria; Burkholderiales; Burkholderiaceae; Burkholderia; pseudomallei group
Glycoside Hydrolases (GH) in 30 proteins; GlycosylTransferases (GT) in 56 proteins; Carbohydrate Esterases (CE) in 4 proteins; Auxiliary Activitys (AA) in 4 proteins; Carbohydrate-Binding Modules (CBM) in 11 proteins

GH2 (1): NW98_00145 [ATE26332.1]
GH3 (1): NW98_11735 [ATE28367.1]
GH8 (1): NW98_23015 [ATE30553.1]
GH13 (2): NW98_05615 [ATE28823.1]; NW98_05640 [ATE27317.1]
GH15 (1): NW98_14620 [ATE29084.1]
GH18+CBM5+CBM5 (1): NW98_07725 [ATE27673.1]
GH20 (1): NW98_01180 [ATE26519.1]
GH23 (3): NW98_16485 [ATE29418.1]; NW98_03815 [ATE26999.1]; NW98_22710 [ATE30497.1]
GH23+CBM50+CBM50 (1): NW98_05365 [ATE28821.1]
GH37 (1): NW98_22000 [ATE30373.1]
GH39 (2): NW98_07460 [ATE27629.1]; NW98_17220 [ATE29546.1]
GH73 (1): NW98_03730 (FlgJ) [ATE26983.1]
GH77 (1): NW98_05620 [ATE27314.1]
GH79 (1): NW98_05680 [ATE27323.1]
GH87 (1): NW98_15170 [ATE29185.1]
GH92 (1): NW98_17635 [ATE29618.1]
GH102 (1): NW98_18660 [ATE29797.1]
GH103 (1): NW98_12340 [ATE28471.1]
GH176 (1): NW98_22150 [ATE30398.1]
GHnc (3): NW98_02785 [ATE26813.1]; NW98_01575 [ATE26592.1]; NW98_09140 [ATE27923.1]
GHnc+GH13 (1): NW98_05645 [ATE27318.1]
GT1 (1): NW98_21505 [ATE30287.1]
GT2 (13): NW98_10065 [ATE28077.1]; NW98_14345 [ATE29038.1]; NW98_22990 [ATE31173.1]; NW98_14350 [ATE29039.1]; NW98_14360 [ATE31033.1]; NW98_08965 [ATE27890.1]; NW98_25235 [ATE30932.1]; NW98_21495 [ATE30285.1]; NW98_25210 [ATE30928.1]; NW98_14715 [ATE29102.1]; NW98_21700 [ATE30322.1]; NW98_25115 [ATE30912.1]; NW98_16285 [ATE29381.1]
GT2+GT2 (1): NW98_14355 [ATE31032.1]
GT4 (13): NW98_14955 [ATE29145.1]; NW98_01790 [ATE26632.1]; NW98_15765 [ATE29288.1]; NW98_16280 [ATE31065.1]; NW98_09095 [ATE27915.1]; NW98_15740 [ATE29283.1]; NW98_25190 [ATE30924.1]; NW98_00125 [ATE26328.1]; NW98_14705 [ATE29100.1]; NW98_11630 [ATE28351.1]; NW98_00190 [ATE26340.1]; NW98_00110 [ATE26325.1]; NW98_14690 [ATE29097.1]
GT4+GT4 (1): NW98_23590 [ATE30646.1]
GT9 (7): NW98_25245 [ATE31212.1]; NW98_14710 [ATE29101.1]; NW98_16690 [ATE29454.1]; NW98_14695 [ATE29098.1]; NW98_12980 [ATE28583.1]; NW98_25230 [ATE30931.1]; NW98_16300 [ATE29383.1]
GT19 (1): NW98_09670 [ATE28012.1]
GT20 (2): NW98_10750 [ATE28199.1]; NW98_11640 [ATE28353.1]
GT21 (2): NW98_11575 [ATE28343.1]; NW98_03655 [ATE26970.1]
GT28 (1): NW98_03270 [ATE26903.1]
GT30 (1): NW98_16310 [ATE29385.1]
GT41 (1): NW98_01735 [ATE26622.1]
GT51 (5): NW98_09475 [ATE28883.1]; NW98_25515 [ATE30978.1]; NW98_18095 [ATE29691.1]; NW98_02130 [ATE26696.1]; NW98_02990 [ATE26849.1]
GT83 (1): NW98_08950 [ATE27887.1]
GT104 (1): NW98_11720 [ATE28364.1]
GT107+GT107 (1): NW98_15735 (fragment) [ATE29282.1]
GT112 (1): NW98_22485 [ATE30457.1]
GT119 (2): NW98_03275 [ATE26904.1]; NW98_13600 [ATE28695.1]
GT121 (1): NW98_14700 [ATE29099.1]
CE4 (1): NW98_09520 [ATE27986.1]
CE9 (1): NW98_01160 [ATE26515.1]
CE11 (2): NW98_15840 [ATE29301.1]; NW98_03235 [ATE26896.1]
AA10 (2): NW98_01635 [ATE26603.1]; NW98_18325 [ATE29734.1]
CBM13+CBM13+AA5 (1): NW98_05765 [ATE27338.1]
CBM13+CBMnc+AA5 (1): NW98_23385 [ATE30616.1]
CBM48+GH13 (2): NW98_05625 [ATE27315.1]; NW98_05630 [ATE27316.1]
CBM50 (4): NW98_20205 [ATE30060.1]; NW98_05555 [ATE27304.1]; NW98_08800 [ATE27861.1]; NW98_23925 [ATE31191.1]